5-phospho-alpha-D-ribose 1-diphosphate biosynthesis in Paenisporosarcina antarctica

Class: Metabolic intermediate biosynthesis. Proteins placed by automatic annotation (unreviewed entries).

Sub-pathway: 5-phospho-alpha-D-ribose 1-diphosphate from D-ribose 5-phosphate (route I)
Step 1 of 1: ribose-phosphate diphosphokinase (EC 2.7.6.1). Genes: prs (E2636_18330, A0A4P7A2J7)
  D-ribose 5-phosphate + ATP = 5-phospho-alpha-D-ribose 1-diphosphate + AMP + H(+) [RHEA:15609]

Not placed at a step:
Member: phosphopentomutase (EC 5.4.2.7). Genes: deoB (E2636_09670, A0A4P6ZYN1)
  2-deoxy-alpha-D-ribose 1-phosphate = 2-deoxy-D-ribose 5-phosphate [RHEA:27658]
  alpha-D-ribose 1-phosphate = D-ribose 5-phosphate [RHEA:18793]
